Protein biosynthesis > ribosome biogenesis > large ribosomal subunit (LSU) > LSU processome > pre-60S ribosomal subunit nuclear export > export factor (NMD3)
Marchantia polymorpha, MapMan bin assignment (MapMan store resource 538)

Identifier: 17.1.2.2.2.5
Parent bin: Protein biosynthesis > ribosome biogenesis > large ribosomal subunit (LSU) > LSU processome > pre-60S ribosomal subunit nuclear export

Genes assigned to this bin (1):
- mapoly0067s0022
